Hexose metabolism in Sphingobacterium zhuxiongii

Class: Carbohydrate metabolism. Proteins placed by automatic annotation (unreviewed entries).

Member: aldose 1-epimerase (EC 5.1.3.3). Genes: GFH32_02815 (A0A5Q0Q8Y1), GFH32_16670 (A0A5Q0QE64)
  alpha-D-glucose = beta-D-glucose [RHEA:10264]
